A KEGG organism pathway
Organism: Neisseria perflava (Prokaryotes > Bacteria > Betaproteobacteria > Neisseria)
Derived from the reference map by orthology, which does not show that the pathway is active here.

[Reaction sequence 1]
Step 1: L-Aspartate => 4-Phospho-L-aspartate. ATP + L-Aspartate <=> ADP + 4-Phospho-L-aspartate (R00480, EC 2.7.2.4). Catalysed by aspartate kinase: LPB400_04120.
Step 2: 4-Phospho-L-aspartate => L-Aspartate 4-semialdehyde. L-Aspartate 4-semialdehyde + Orthophosphate + NADP+ <=> 4-Phospho-L-aspartate + NADPH + H+ (R02291, EC 1.2.1.11). Catalysed by aspartate-semialdehyde dehydrogenase: asd (LPB400_01745).
Step 3: L-Aspartate 4-semialdehyde => (2S,4S)-4-Hydroxy-2,3,4,5-tetrahydrodipicolinate. L-Aspartate 4-semialdehyde + Pyruvate <=> (2S,4S)-4-Hydroxy-2,3,4,5-tetrahydrodipicolinate + H2O (R10147, EC 4.3.3.7). Catalysed by 4-hydroxy-tetrahydrodipicolinate synthase: dapA (LPB400_07795).
Step 4: (2S,4S)-4-Hydroxy-2,3,4,5-tetrahydrodipicolinate => 2,3,4,5-Tetrahydrodipicolinate. 2,3,4,5-Tetrahydrodipicolinate + NAD+ + H2O <=> (2S,4S)-4-Hydroxy-2,3,4,5-tetrahydrodipicolinate + NADH + H+ (R04198, EC 1.17.1.8). Catalysed by 4-hydroxy-tetrahydrodipicolinate reductase: dapB (LPB400_00095). Alternatively: 2,3,4,5-Tetrahydrodipicolinate + NADP+ + H2O <=> (2S,4S)-4-Hydroxy-2,3,4,5-tetrahydrodipicolinate + NADPH + H+ (R04199, EC 1.17.1.8). Catalysed by 4-hydroxy-tetrahydrodipicolinate reductase: dapB.
Step 5: 2,3,4,5-Tetrahydrodipicolinate => N-Succinyl-2-L-amino-6-oxoheptanedioate. Succinyl-CoA + 2,3,4,5-Tetrahydrodipicolinate + H2O <=> CoA + N-Succinyl-2-L-amino-6-oxoheptanedioate (R04365, EC 2.3.1.117). Catalysed by 2,3,4,5-tetrahydropyridine-2,6-dicarboxylate N-succinyltransferase: dapD (LPB400_00075), dapD (LPB400_10940).
Step 6: N-Succinyl-2-L-amino-6-oxoheptanedioate <=> N-Succinyl-LL-2,6-diaminoheptanedioate. N-Succinyl-LL-2,6-diaminoheptanedioate + 2-Oxoglutarate <=> N-Succinyl-2-L-amino-6-oxoheptanedioate + L-Glutamate (R04475, EC 2.6.1.17). Catalysed by acetylornithine/N-succinyldiaminopimelate aminotransferase: LPB400_06785; N-succinyldiaminopimelate aminotransferase: dapC (LPB400_08750).
Step 7: N-Succinyl-LL-2,6-diaminoheptanedioate => LL-2,6-Diaminoheptanedioate. N-Succinyl-LL-2,6-diaminoheptanedioate + H2O <=> Succinate + LL-2,6-Diaminoheptanedioate (R02734, EC 3.5.1.18). Catalysed by succinyl-diaminopimelate desuccinylase: dapE (LPB400_09885).
Step 8: LL-2,6-Diaminoheptanedioate <=> meso-2,6-Diaminoheptanedioate (R02735, EC 5.1.1.7). Catalysed by diaminopimelate epimerase: dapF (LPB400_03950).
Step 9: meso-2,6-Diaminoheptanedioate => L-Lysine. meso-2,6-Diaminoheptanedioate <=> L-Lysine + CO2 (R00451, EC 4.1.1.20). Catalysed by diaminopimelate decarboxylase: lysA (LPB400_02930).

[Further reactions]
  meso-2,6-Diaminoheptanedioate => UDP-N-acetylmuramoyl-L-alanyl-gamma-D-glutamyl-meso-2,6-diaminopimelate. ATP + UDP-N-acetylmuramoyl-L-alanyl-D-glutamate + meso-2,6-Diaminoheptanedioate <=> ADP + Orthophosphate + UDP-N-acetylmuramoyl-L-alanyl-gamma-D-glutamyl-meso-2,6-diaminopimelate (R02788, EC 6.3.2.13). Catalysed by UDP-N-acetylmuramoyl-L-alanyl-D-glutamate--2,6-diaminopimelate ligase: LPB400_03060.
  UDP-N-acetylmuramoyl-L-alanyl-gamma-D-glutamyl-meso-2,6-diaminopimelate => UDP-N-acetylmuramoyl-L-alanyl-D-glutamyl-6-carboxy-L-lysyl-D-alanyl-D-alanine. ATP + UDP-N-acetylmuramoyl-L-alanyl-gamma-D-glutamyl-meso-2,6-diaminopimelate + D-Alanyl-D-alanine <=> ADP + Orthophosphate + UDP-N-acetylmuramoyl-L-alanyl-D-glutamyl-6-carboxy-L-lysyl-D-alanyl-D-alanine (R04617, EC 6.3.2.10). Catalysed by UDP-N-acetylmuramoyl-tripeptide--D-alanyl-D-alanine ligase: LPB400_03080.
  L-Homoserine <=> L-Aspartate 4-semialdehyde. L-Homoserine + NAD+ <=> L-Aspartate 4-semialdehyde + NADH + H+ (R01773, EC 1.1.1.3). Catalysed by homoserine dehydrogenase: LPB400_06985.
  L-Homoserine <=> L-Aspartate 4-semialdehyde. L-Homoserine + NADP+ <=> L-Aspartate 4-semialdehyde + NADPH + H+ (R01775, EC 1.1.1.3). Catalysed by homoserine dehydrogenase: LPB400_06985.

Name of this pathway: Lysine biosynthesis - Neisseria perflava
KEGG pathway npf00300
Class: Metabolism > Amino acid metabolism

[Modules complete in this genome]
  Lysine biosynthesis, succinyl-DAP pathway, aspartate => lysine (M00016)
